Pathway: Aminoacyl-tRNA biosynthesis - Corynebacterium singulare
KEGG pathway csx00970
Organism: Corynebacterium singulare (Prokaryotes > Bacteria > Actinomycetota > Corynebacterium)
Projected from a reference pathway through KEGG orthologs, so not all of it need apply to this organism.
Class: Genetic Information Processing > Translation

## Reactions
L-Tyrosine => L-Tyrosyl-tRNA(Tyr). ATP + L-Tyrosine + tRNA(Tyr) <=> AMP + Diphosphate + L-Tyrosyl-tRNA(Tyr) (R02918, EC 6.1.1.1). Catalysed by tyrosyl-tRNA synthetase: tyrS (CSING_07355).
L-Alanine => L-Alanyl-tRNA. ATP + L-Alanine + tRNA(Ala) <=> AMP + Diphosphate + L-Alanyl-tRNA (R03038, EC 6.1.1.7). Catalysed by alanyl-tRNA synthetase: alaS (CSING_07625).
L-Arginine => L-Arginyl-tRNA(Arg). ATP + L-Arginine + tRNA(Arg) <=> AMP + Diphosphate + L-Arginyl-tRNA(Arg) (R03646, EC 6.1.1.19). Catalysed by arginyl-tRNA synthetase: argS (CSING_05725).
L-Asparaginyl-tRNA(Asn) => L-Aspartyl-tRNA(Asn). L-Asparaginyl-tRNA(Asn) + L-Glutamate + Orthophosphate + ADP <=> L-Aspartyl-tRNA(Asn) + L-Glutamine + ATP + H2O (R04212, EC 6.3.5.6). Catalysed by aspartyl-tRNA(Asn)/glutamyl-tRNA(Gln) amidotransferase subunit A: gatA (CSING_06090); aspartyl-tRNA(Asn)/glutamyl-tRNA(Gln) amidotransferase subunit B: gatB (CSING_06115); aspartyl-tRNA(Asn)/glutamyl-tRNA(Gln) amidotransferase subunit C: gatC (CSING_06085).
L-Cysteine => L-Cysteinyl-tRNA(Cys). ATP + L-Cysteine + tRNA(Cys) <=> AMP + Diphosphate + L-Cysteinyl-tRNA(Cys) (R03650, EC 6.1.1.16). Catalysed by cysteinyl-tRNA synthetase: cysS (CSING_11445).
Glutaminyl-tRNA => L-Glutamyl-tRNA(Gln). Glutaminyl-tRNA + L-Glutamate + Orthophosphate + ADP <=> L-Glutamyl-tRNA(Gln) + L-Glutamine + ATP + H2O (R03905, EC 6.3.5.7). Catalysed by aspartyl-tRNA(Asn)/glutamyl-tRNA(Gln) amidotransferase subunit A: gatA; aspartyl-tRNA(Asn)/glutamyl-tRNA(Gln) amidotransferase subunit B: gatB; aspartyl-tRNA(Asn)/glutamyl-tRNA(Gln) amidotransferase subunit C: gatC.
Glycine => Glycyl-tRNA(Gly). ATP + Glycine + tRNA(Gly) <=> AMP + Diphosphate + Glycyl-tRNA(Gly) (R03654, EC 6.1.1.14). Catalysed by glycyl-tRNA synthetase: glyQS (CSING_09980).
L-Histidine => L-Histidyl-tRNA(His). ATP + L-Histidine + tRNA(His) <=> AMP + Diphosphate + L-Histidyl-tRNA(His) (R03655, EC 6.1.1.21). Catalysed by histidyl-tRNA synthetase: hisS (CSING_07670).
L-Isoleucine => L-Isoleucyl-tRNA(Ile). ATP + L-Isoleucine + tRNA(Ile) <=> AMP + Diphosphate + L-Isoleucyl-tRNA(Ile) (R03656, EC 6.1.1.5). Catalysed by isoleucyl-tRNA synthetase: ileS (CSING_08980).
L-Leucine => L-Leucyl-tRNA. ATP + L-Leucine + tRNA(Leu) <=> AMP + Diphosphate + L-Leucyl-tRNA (R03657, EC 6.1.1.4). Catalysed by leucyl-tRNA synthetase: leuS (CSING_12935).
L-Lysine => L-Lysyl-tRNA. ATP + L-Lysine + tRNA(Lys) <=> AMP + Diphosphate + L-Lysyl-tRNA (R03658, EC 6.1.1.6). Catalysed by lysyl-tRNA synthetase, class II: lysS (CSING_11585).
L-Methionine => L-Methionyl-tRNA. ATP + L-Methionine + tRNA(Met) <=> AMP + Diphosphate + L-Methionyl-tRNA (R03659, EC 6.1.1.10). Catalysed by methionyl-tRNA synthetase: metG (CSING_04720).
L-Methionyl-tRNA + 10-Formyltetrahydrofolate <=> Tetrahydrofolate + N-Formylmethionyl-tRNA (R03940, EC 2.1.2.9). Catalysed by methionyl-tRNA formyltransferase: fmt (CSING_06585).
L-Phenylalanine => L-Phenylalanyl-tRNA(Phe). ATP + L-Phenylalanine + tRNA(Phe) <=> AMP + Diphosphate + L-Phenylalanyl-tRNA(Phe) (R03660, EC 6.1.1.20). Catalysed by phenylalanyl-tRNA synthetase alpha chain: pheS (CSING_07430); phenylalanyl-tRNA synthetase beta chain: pheT (CSING_07425).
L-Proline => L-Prolyl-tRNA(Pro). ATP + L-Proline + tRNA(Pro) <=> AMP + Diphosphate + L-Prolyl-tRNA(Pro) (R03661, EC 6.1.1.15). Catalysed by prolyl-tRNA synthetase: proS (CSING_08370).
L-Serine => L-Seryl-tRNA(Ser). ATP + L-Serine + tRNA(Ser) <=> AMP + Diphosphate + L-Seryl-tRNA(Ser) (R03662, EC 6.1.1.11). Catalysed by seryl-tRNA synthetase: serS (CSING_12495).
L-Threonine => L-Threonyl-tRNA(Thr). ATP + L-Threonine + tRNA(Thr) <=> AMP + Diphosphate + L-Threonyl-tRNA(Thr) (R03663, EC 6.1.1.3). Catalysed by threonyl-tRNA synthetase: thrS (CSING_07810).
L-Tryptophan => L-Tryptophanyl-tRNA(Trp). ATP + L-Tryptophan + tRNA(Trp) <=> AMP + Diphosphate + L-Tryptophanyl-tRNA(Trp) (R03664, EC 6.1.1.2). Catalysed by tryptophanyl-tRNA synthetase: trpS (CSING_02950).
L-Valine => L-Valyl-tRNA(Val). ATP + L-Valine + tRNA(Val) <=> AMP + Diphosphate + L-Valyl-tRNA(Val) (R03665, EC 6.1.1.9). Catalysed by valyl-tRNA synthetase: valS (CSING_10415).
L-Aspartate => L-Aspartyl-tRNA(Asp). tRNA(Asp) + L-Aspartate + ATP <=> L-Aspartyl-tRNA(Asp) + Diphosphate + AMP (R05577, EC 6.1.1.12). Catalysed by aspartyl-tRNA synthetase: aspS (CSING_07640).
L-Glutamate => L-Glutamyl-tRNA(Glu). tRNA(Glu) + L-Glutamate + ATP <=> L-Glutamyl-tRNA(Glu) + Diphosphate + AMP (R05578, EC 6.1.1.17). Catalysed by glutamyl-tRNA synthetase: gluQ (CSING_00920), gltX (CSING_06265).
L-Serine => L-Seryl-tRNA(Sec). ATP + L-Serine + tRNA(Sec) <=> AMP + Diphosphate + L-Seryl-tRNA(Sec) (R08218, EC 6.1.1.11). Catalysed by seryl-tRNA synthetase: serS.
L-Seryl-tRNA(Sec) => L-Selenocysteinyl-tRNA(Sec). L-Seryl-tRNA(Sec) + Selenophosphoric acid <=> L-Selenocysteinyl-tRNA(Sec) + Orthophosphate (R08219, EC 2.9.1.1). Catalysed by L-seryl-tRNA(Ser) seleniumtransferase: selA (CSING_05335).

## Other genes on the map
CSING_t10950: tRNA-Ala [K14218]
CSING_t10955: tRNA-Ala [K14218]
CSING_t00070: tRNA-Ala [K14218]
CSING_t00055: tRNA-Ala [K14218]
CSING_t00775: tRNA-Arg [K14219]
CSING_t10645: tRNA-Arg [K14219]
CSING_t04425: tRNA-Arg [K14219]
CSING_t05695: tRNA-Arg [K14219]
CSING_t09910: tRNA-Asn [K14220]
CSING_t11090: tRNA-Asp [K14221]
CSING_t11085: tRNA-Asp [K14221]
CSING_t07845: tRNA-Cys [K14222]
CSING_t06270: tRNA-Gln [K14223]
CSING_t04930: tRNA-OTHER [K14223]
CSING_t11095: tRNA-Glu [K14224]
CSING_t06275: tRNA-Glu [K14224]
CSING_t06390: tRNA-Glu [K14224]
CSING_t07835: tRNA-Gly [K14225]
CSING_t07860: tRNA-Gly [K14225]
CSING_t07850: tRNA-Gly [K14225]
CSING_t10510: tRNA-Gly [K14225]
CSING_t12195: tRNA-Gly [K14225]
CSING_t10675: tRNA-His [K14226]
CSING_t00050: tRNA-Ile [K14227]
CSING_t04990: tRNA-Leu [K14228]
CSING_t00185: tRNA-Leu [K14228]
CSING_t06860: tRNA-Leu [K14228]
CSING_t07540: tRNA-Leu [K14228]
CSING_t10825: tRNA-Leu [K14228]
CSING_t11105: tRNA-Lys [K14229]
CSING_t10690: tRNA-Lys [K14229]
CSING_t03945: tRNA-Met [K14230]
CSING_t02040: tRNA-Met [K14230]
CSING_t09680: tRNA-Met [K14230]
CSING_t02505: tRNA-Phe [K14231]
CSING_t11080: tRNA-Phe [K14231]
CSING_t01055: tRNA-Pro [K14232]
CSING_t10500: tRNA-Pro [K14232]
CSING_t07180: tRNA-Pro [K14232]
CSING_t00540: tRNA-Ser [K14233]
CSING_t00825: tRNA-Ser [K14233]
CSING_t00660: tRNA-Ser [K14233]
CSING_t00935: tRNA-Ser [K14233]
CSING_t02035: tRNA-Thr [K14234]
CSING_t01380: tRNA-Thr [K14234]
CSING_t11365: tRNA-Thr [K14234]
CSING_t02045: tRNA-Trp [K14235]
CSING_t01965: tRNA-Tyr [K14236]
CSING_t07865: tRNA-Val [K14237]
CSING_t07840: tRNA-Val [K14237]
CSING_t07855: tRNA-Val [K14237]
CSING_t09610: tRNA-Val [K14237]
CSING_t05330: tRNA-Sec [K14238]
